Tyrosine Biosynthesis (PW400670)

Organism: Bacteroides fluxus YIT 12057
Category: Metabolic
Propagated by homology from PW000806

Description:
Tyrosine is one of the amino acid used in protein synthesis. The tyrosine biosynthesis pathways is connected with the chorismate biosynthesis pathway. Chorismate biosynthesis produce the chorismate, which can further be converted to prephenate by T-protein. Combined with cofactor, NAD, prephenate has been further converted to 4-Hydroxyphenylpyruvic acid by T-protein with generated NADH and carbon dioxide. Tyrosine aminotransferase catalyzes 4-Hydroxyphenylpyruvic acid to tyrosine, and also converts glutamic acid to oxoglutaric acid. Tyrosine will be further catalyzed into various molecules such as 2-iminoacetate, p-Cresol, 5'Deoxyadenosine and L-Methionine; or it will be exported from cell via the lysine exporter.

Proteins:
Anaerobic ribonucleoside-triphosphate reductase-activating protein

Genes in the diagram:
HMPREF9446_03181, HMPREF9446_02437, HMPREF9446_00983, HMPREF9446_02124, HMPREF9446_03271

Compounds and other labels in the diagram:
2-iminoacetate; 4-Hydroxyphenylpyruvic acid; 5'-Deoxyadenosine; Carbon dioxide; Chorismate; Hydrogen Ion; L-Glutamic acid; L-Methionine; L-Tyrosine; NAD; NADH; NADP; NADPH; O-Phosphotyrosine; Oxoglutaric acid; p-Cresol; Phosphate; Prephenate; Protein; S-Adenosylmethionine; Thiazole; Water